# Gfi1
Organism: Mus musculus (translated from human by orthology)
Evidence: text mining, prediction, high-throughput screens or automatic expansion of pathway diagrams; not curated as such by hand
Identifier: A0A0R4J292

Text-mined or predicted regulation:
1. Gfi1 induces transcription of Gfi1 [ExTRI; PMID 15131254, 15252036, 17646546, 20516218, 21705494, 22042697, 24018353, 24023884]
2. Atoh7 (Transcription factor Atoh7) induces transcription of Gfi1 [GEREDB; PMID 14623245]
3. Cebpd (CCAAT/enhancer-binding protein delta) induces transcription of Gfi1 [ExTRI; PMID 19179305]
4. Cebpe (CCAAT/enhancer-binding protein epsilon) induces transcription of Gfi1 [ExTRI; PMID 17244686]
5. Gabpa (GA-binding protein alpha chain) induces transcription of Gfi1 [ExTRI; PMID 21705494]
6. Prdm5 (PR domain zinc finger protein 5) induces transcription of Gfi1 [ExTRI; PMID 17636019]
7. Rela (Transcription factor p65) induces transcription of Gfi1 [ExTRI; PMID 20547752]
8. Stat1 induces transcription of Gfi1 [ExTRI, GEREDB; PMID 19505891]
9. Stat5a (Signal transducer and activator of transcription 5A) induces transcription of Gfi1 [ExTRI; PMID 24018353]
10. Tp53 (Cellular tumor antigen p53) induces transcription of Gfi1 [ExTRI; PMID 24023884]
11. Transcription factors without a cited paper, each regulates transcription of Gfi1: Batf, Bcl11a, Chd2, Ep300, Irf4, Max, Mef2a, Pax5, Sp1, Tcf12, Usf1, Usf2 [ENCODE-distal]; Ctbp2, Suz12 [ENCODE-proximal]; Ctcf, E2f4, Egr1, Ets1, Fos, Sox2, Tfap2c, Vdr [PAZAR, DoRothEA confidence D]; Fli1, Lyl1, Nfkb2, Nr4a1, Pcgf2, Rara, Znf207 [ReMap, DoRothEA confidence D]; Myb, Tbx21 [ARACNe-GTEx, ReMap, DoRothEA confidence C]; Nfkb1 [ENCODE-distal, ReMap, DoRothEA confidence D]